AGORA2 Lysinibacillus sphaericus OT4b49: CoA synthesis
Organism: Lysinibacillus sphaericus OT4b49
10 reactions and 11 genes.
Reactions are grouped by the subsystem they have in other AGORA2 strains.

- apoprotein + Coenzyme A -> acyl carrier protein + proton + adenosine 3,5-bismonophosphate(4-) in the cytoplasm. acyl-carrier protein synthase (EC 2.7.8.7), encoded by Lysinibacillus_sphaericus_OT4b49__.RAST.CDS.3580.
- 3-methyl-2-oxobutanoate + Water + 5,10-Methylenetetrahydrofolate -> 2-Dehydropantoate + 5,6,7,8-Tetrahydrofolate in the cytoplasm. 3-methyl-2-oxobutanoate hydroxymethyltransferase (EC 2.1.2.11), encoded by Lysinibacillus_sphaericus_OT4b49__.RAST.CDS.846.
- 2-Dehydropantoate + proton + Nicotinamide adenine dinucleotide phosphate - reduced <-> Nicotinamide adenine dinucleotide phosphate + (R)-Pantoate in the cytoplasm. 2 dehydropantoate 2 reductase (EC 1.1.1.169), encoded by Lysinibacillus_sphaericus_OT4b49__.RAST.CDS.2229 or Lysinibacillus_sphaericus_OT4b49__.RAST.CDS.292.
- beta-alanine + ATP + (R)-Pantoate -> AMP + proton + (R)-Pantothenate + Diphosphate in the cytoplasm. pantothenate synthase (EC 6.3.2.1), encoded by Lysinibacillus_sphaericus_OT4b49__.RAST.CDS.847.
- ATP + (R)-Pantothenate -> D-4-Phosphopantothenate + ADP + proton in the cytoplasm. Pantothenate Kinase (EC 2.7.1.33), encoded by Lysinibacillus_sphaericus_OT4b49__.RAST.CDS.4141 or Lysinibacillus_sphaericus_OT4b49__.RAST.CDS.1017.
- D-4-Phosphopantothenate + ATP + L-cysteine -> N-((R)-4-Phosphopantothenoyl)-L-cysteine + AMP + proton + Diphosphate in the cytoplasm. Phosphopantothenate-Cysteine Ligase (EC 6.3.2.-, 6.3.2.5), encoded by Lysinibacillus_sphaericus_OT4b49__.RAST.CDS.1047 or Lysinibacillus_sphaericus_OT4b49__.RAST.CDS.352.
- N-((R)-4-Phosphopantothenoyl)-L-cysteine + proton -> Carbon dioxide + Pantetheine 4-phosphate in the cytoplasm. Phosphopantothenoylcysteine Decarboxylase (EC 4.1.1.36), encoded by Lysinibacillus_sphaericus_OT4b49__.RAST.CDS.352 and (Lysinibacillus_sphaericus_OT4b49__.RAST.CDS.1047 or Lysinibacillus_sphaericus_OT4b49__.RAST.CDS.352).
- ATP + proton + Pantetheine 4-phosphate -> Dephospho-CoA + Diphosphate in the cytoplasm. Phosphopantetheine Adenylyltransferase (Ec 2.7.7.3), encoded by Lysinibacillus_sphaericus_OT4b49__.RAST.CDS.284.
- ATP + Dephospho-CoA -> ADP + Coenzyme A + proton in the cytoplasm. Dephospho Coenzyme A Kinase (EC 2.7.1.24), encoded by Lysinibacillus_sphaericus_OT4b49__.RAST.CDS.2877.
- D-4-Phosphopantothenate + CTP + L-cysteine -> N-((R)-4-Phosphopantothenoyl)-L-cysteine + CMP + proton + Diphosphate in the cytoplasm. (R)-4-Phosphopantothenate:L-Cysteine Ligase Ec:6.3.2.5, encoded by Lysinibacillus_sphaericus_OT4b49__.RAST.CDS.1047 or Lysinibacillus_sphaericus_OT4b49__.RAST.CDS.352.